Pathway: O-Antigen repeat unit biosynthesis - Cellulophaga algicola
KEGG pathway cao00542
Organism: Cellulophaga algicola (Prokaryotes > Bacteria > Bacteroidota > Cellulophaga)
The steps and any description are KEGG's general ones. This genome's genes are matched to them by orthology.
Class: Metabolism > Glycan biosynthesis and metabolism

O-antigen is a repetitive glycan polymer synthesized as the most variable part in the lipopolysaccharide (LPS) biosynthesis (map00541). Structural diversity of O-antigen repeat units results from genetic diversity as summarized here for completely sequenced Escherichia coli genomes, many of which are for pathogenic strains.

## Genes
- Celal_1571: glycosyl transferase family 4 [K02851; EC 2.7.8.33, 2.7.8.35]
